# Protein biosynthesis > organelle machinery > mitochondrial ribosome > small ribosomal subunit proteome > component mtRPS3

Organism: Aegilops tauschii
Source: MapMan bin assignment (PLAZA 5.0)

Genes assigned to this bin (3):
- AET3Gv20459300
- AET6Gv20710000
- AET5Gv20192800

Identifier: 17.7.1.2.2
Parent bin: Protein biosynthesis > organelle machinery > mitochondrial ribosome > small ribosomal subunit proteome
